L-tryptophan biosynthesis in Paenibacillus selenitireducens

Class: Amino-acid biosynthesis. Proteins placed by automatic annotation (unreviewed entries).

Sub-pathway: L-tryptophan from chorismate
Step 1 of 5: anthranilate synthase (EC 4.1.3.27). Genes: trpE (BVG16_03835, A0A1T2XNJ1)
  chorismate + L-glutamine = anthranilate + pyruvate + L-glutamate + H(+) [RHEA:21732]
Step 2 of 5: anthranilate phosphoribosyltransferase (EC 2.4.2.18). Genes: trpD (BVG16_03840, A0A1T2XNJ4)
  N-(5-phospho-beta-D-ribosyl)anthranilate + diphosphate = 5-phospho-alpha-D-ribose 1-diphosphate + anthranilate [RHEA:11768]
Step 3 of 5: phosphoribosylanthranilate isomerase (EC 5.3.1.24). Genes: trpF (BVG16_03850, A0A1T2XNQ5)
  N-(5-phospho-beta-D-ribosyl)anthranilate = 1-(2-carboxyphenylamino)-1-deoxy-D-ribulose 5-phosphate [RHEA:21540]
Step 4 of 5: indole-3-glycerol-phosphate synthase (EC 4.1.1.48). Genes: trpC (BVG16_03845, A0A1T2XNL8)
  1-(2-carboxyphenylamino)-1-deoxy-D-ribulose 5-phosphate + H(+) = (1S,2R)-1-C-(indol-3-yl)glycerol 3-phosphate + CO2 + H2O [RHEA:23476]
Step 5 of 5: tryptophan synthase (EC 4.2.1.20). Genes: trpB (BVG16_08250, A0A1T2XH07), BVG16_00795 (A0A1T2XM13), trpA (BVG16_03860, A0A1T2XNK0), trpB (BVG16_03855, A0A1T2XP52)
  (1S,2R)-1-C-(indol-3-yl)glycerol 3-phosphate + L-serine = D-glyceraldehyde 3-phosphate + L-tryptophan + H2O [RHEA:10532]
